Pathway: Histidine metabolism - Antrostomus carolinensis (chuck-will's-widow)
KEGG pathway acar00340
Organism: Antrostomus carolinensis (chuck-will's-widow) (Eukaryotes > Animals > Birds > other Neoaves)
The steps and any description are KEGG's general ones. This genome's genes are matched to them by orthology.
Class: Metabolism > Amino acid metabolism

Histidine degradation, histidine => N-formiminoglutamate => glutamate (module M00045, complete in this genome):
Step 1: L-Histidine => Urocanate. L-Histidine <=> Urocanate + Ammonia (R01168, EC 4.3.1.3). Catalysed by histidine ammonia-lyase: HAL (104532301).
Step 2: Urocanate => 4-Imidazolone-5-propanoate. 4-Imidazolone-5-propanoate <=> Urocanate + H2O (R02914, EC 4.2.1.49). Catalysed by urocanate hydratase: UROC1 (104532314).
Step 3: 4-Imidazolone-5-propanoate => N-Formimino-L-glutamate. 4-Imidazolone-5-propanoate + H2O <=> N-Formimino-L-glutamate (R02288, EC 3.5.2.7). Catalysed by imidazolonepropionase: AMDHD1 (104518858).
Step 4: N-Formimino-L-glutamate => N-Formyl-L-glutamate. Reaction R02286. No gene is listed for this step.
Step 5: N-Formyl-L-glutamate => L-Glutamate. Reaction R00525. No gene is listed for this step.
  Alternative to steps 4-5: N-Formimino-L-glutamate <=> L-Glutamate. 5-Formiminotetrahydrofolate + L-Glutamate <=> Tetrahydrofolate + N-Formimino-L-glutamate (R02287, EC 2.1.2.5). Catalysed by glutamate formiminotransferase / formiminotetrahydrofolate cyclodeaminase: FTCD (104530452).

Further reactions:
  beta-Alanyl-N(pi)-methyl-L-histidine => N(pi)-Methyl-L-histidine. beta-Alanyl-N(pi)-methyl-L-histidine + H2O <=> beta-Alanine + N(pi)-Methyl-L-histidine (R03288, EC 3.4.13.20). Catalysed by beta-Ala-His dipeptidase: CNDP1 (104518011).
  Imidazole-4-acetaldehyde => Imidazole-4-acetate. Imidazole-4-acetaldehyde + NAD+ + H2O <=> Imidazole-4-acetate + NADH + H+ (R04065, EC 1.2.1.3). Catalysed by aldehyde dehydrogenase (NAD+): ALDH2 (104521717), ALDH3A2 (104522050); aldehyde dehydrogenase family 9 member A1: ALDH9A1 (104528703); aldehyde dehydrogenase family 7 member A1: ALDH7A1 (104518968).
  N-Formyl-L-aspartate => L-Aspartate. N-Formyl-L-aspartate + H2O <=> Formate + L-Aspartate (R00526, EC 3.5.1.15). Catalysed by aspartoacylase: ASPA (104518617).
  Carnosine => L-Histidine. Carnosine + H2O <=> beta-Alanine + L-Histidine (R01166, EC 3.4.13.18, 3.4.13.20). Catalysed by beta-Ala-His dipeptidase: CNDP1; cytosolic nonspecific dipeptidase: CNDP2 (104518733).
  L-Histidine => Histamine. L-Histidine <=> Histamine + CO2 (R01167, EC 4.1.1.22). Catalysed by histidine decarboxylase: HDC (104532686).
  Histamine => N-Methylhistamine. S-Adenosyl-L-methionine + Histamine <=> S-Adenosyl-L-homocysteine + N-Methylhistamine (R02155, EC 2.1.1.8). Catalysed by histamine N-methyltransferase: HNMT (104523791).
  N-Methylhistamine => Methylimidazole acetaldehyde. N-Methylhistamine + H2O + Oxygen <=> Methylimidazole acetaldehyde + Ammonia + Hydrogen peroxide (R04674, EC 1.4.3.4). Catalysed by monoamine oxidase: MAOB (104517489), 104518035.
  Methylimidazole acetaldehyde => Methylimidazoleacetic acid. Methylimidazole acetaldehyde + NAD+ + H2O <=> Methylimidazoleacetic acid + NADH + H+ (R04996, EC 1.2.1.5). Catalysed by aldehyde dehydrogenase (NAD(P)+): 104530884.
  Carnosine => beta-Alanyl-N(pi)-methyl-L-histidine. S-Adenosyl-L-methionine + Carnosine <=> S-Adenosyl-L-homocysteine + beta-Alanyl-N(pi)-methyl-L-histidine (R02144, EC 2.1.1.22). Catalysed by carnosine N-methyltransferase: CARNMT1 (104518584); carnosine N-methyltransferase: 104530071.

Compounds on the reference map, across all species:
L-Glutamate; 2-Oxoglutarate; L-Aspartate; 5-Phospho-alpha-D-ribose 1-diphosphate; L-Histidine; Carnosine; Histamine; N-Formimino-L-glutamate; Urocanate; L-Histidinol; N-Formyl-L-aspartate; N-Formyl-L-glutamate; L-Histidinol phosphate; N(pi)-Methyl-L-histidine; beta-Alanyl-N(pi)-methyl-L-histidine; 3-(Imidazol-4-yl)-2-oxopropyl phosphate; L-Histidinal; 1-(5-Phospho-D-ribosyl)-ATP; Phosphoribosyl-AMP; Imidazole-4-acetate; Imidazol-5-yl-pyruvate; N-Formimino-L-aspartate; 4-Imidazolone-5-propanoate; 1-(5-Phosphoribosyl)imidazole-4-acetate; D-erythro-1-(Imidazol-4-yl)glycerol 3-phosphate; 1-(5'-Phosphoribosyl)-5-amino-4-imidazolecarboxamide; 5-(5-Phospho-D-ribosylaminoformimino)-1-(5-phosphoribosyl)-imidazole-4-carboxamide; N-(5'-Phospho-D-1'-ribulosylformimino)-5-amino-1-(5''-phospho-D-ribosyl)-4-imidazolecarboxamide; N-Methylhistamine; Imidazole-4-acetaldehyde; (1-Ribosylimidazole)-4-acetate; 4-Imidazolone-5-acetate; 4-(beta-Acetylaminoethyl)imidazole; Hydantoin-5-propionate; Imidazole lactate; Ergothioneine; Thiourocanic acid; 4-Oxoglutaramate; Hercynine; Methylimidazole acetaldehyde; Methylimidazoleacetic acid; N-Carbamyl-L-glutamate; Isoglutamine; Formylisoglutamine; Dihydrourocanate; S-(Hercyn-2-yl)-L-cysteine S-oxide; gamma-L-Glutamyl-S-(hercyn-2-yl)-L-cysteine S-oxide

Modules complete in this genome:
  Histidine degradation, histidine => N-formiminoglutamate => glutamate (M00045)

Related pathways:
  Pentose phosphate pathway; Purine metabolism; Alanine, aspartate and glutamate metabolism
